Biotin biosynthesis in Shewanella mangrovi

Class: Cofactor biosynthesis. Proteins placed by automatic annotation (unreviewed entries).

Sub-pathway: 7,8-diaminononanoate from 8-amino-7-oxononanoate (SAM route)
Step 1 of 1: adenosylmethionine--8-amino-7-oxononanoate transaminase (EC 2.6.1.62). Genes: bioA (HR45_05245, A0A094K2B2)
  (8S)-8-amino-7-oxononanoate + S-adenosyl-L-methionine = S-adenosyl-4-methylsulfanyl-2-oxobutanoate + (7R,8S)-7,8-diammoniononanoate [RHEA:16861]

Sub-pathway: biotin from 7,8-diaminononanoate
Step 1 of 2: dethiobiotin synthase (EC 6.3.3.3). Genes: bioD (HR45_05225, A0A094JHY6)
  (7R,8S)-7,8-diammoniononanoate + CO2 + ATP = (4R,5S)-dethiobiotin + ADP + phosphate + 3 H(+) [RHEA:15805]
Step 2 of 2: biotin synthase (EC 2.8.1.6). Genes: bioB (HR45_05240, A0A094JFS4)
  (4R,5S)-dethiobiotin + (sulfur carrier)-SH + 2 reduced [2Fe-2S]-[ferredoxin] + 2 S-adenosyl-L-methionine = (sulfur carrier)-H + biotin + 2 5'-deoxyadenosine + 2 L-methionine + 2 oxidized [2Fe-2S]-[ferredoxin] [RHEA:22060]

Not placed at a step:
Member: malonyl-[acyl-carrier protein] O-methyltransferase (EC 2.1.1.197). Genes: HR45_05230 (A0A094LUD5)
  malonyl-[ACP] + S-adenosyl-L-methionine = malonyl-[ACP] methyl ester + S-adenosyl-L-homocysteine [RHEA:17105]
Member: pimeloyl-[acyl-carrier protein] methyl ester esterase (EC 3.1.1.85). Genes: bioH (HR45_08965, A0A094JCB0)
  6-carboxyhexanoyl-[ACP] methyl ester + H2O = 6-carboxyhexanoyl-[ACP] + methanol + H(+) [RHEA:42700]
